A KEGG organism pathway
Organism: Microlunatus sp. Gsoil 973 (Prokaryotes > Bacteria > Actinomycetota > Microlunatus)
Genes are placed on KEGG's reference pathway by orthology. The organism may not use every step.

[Reactions]
- 3-Oxo-OPC8-CoA => OPC6-CoA. OPC6-CoA + Acetyl-CoA <=> CoA + 3-Oxo-OPC8-CoA (R07891, EC 2.3.1.16). Catalysed by acetyl-CoA acyltransferase: GJV80_08860, GJV80_16535.
- 3-Oxo-OPC6-CoA => OPC4-CoA. OPC4-CoA + Acetyl-CoA <=> CoA + 3-Oxo-OPC6-CoA (R07895, EC 2.3.1.16). Catalysed by acetyl-CoA acyltransferase: GJV80_08860, GJV80_16535.
- 3-Oxo-OPC4-CoA => (+)-7-Isojasmonic acid CoA. (+)-7-Isojasmonic acid CoA + Acetyl-CoA <=> CoA + 3-Oxo-OPC4-CoA (R07899, EC 2.3.1.16). Catalysed by acetyl-CoA acyltransferase: GJV80_08860, GJV80_16535.

This pathway is alpha-Linolenic acid metabolism - Microlunatus sp. Gsoil 973.
KEGG pathway micg00592
Class: Metabolism > Lipid metabolism
